Pathway: ABC transporters - Nitrobacter winogradskyi
KEGG pathway nwi02010
Organism: Nitrobacter winogradskyi (Prokaryotes > Bacteria > Alphaproteobacteria > Nitrobacter)
Derived from the reference map by orthology, which does not show that the pathway is active here.
Only part of this genome's gene assignments is listed here.
Class: Environmental Information Processing > Membrane transport

## Interactions and regulation (reference wiring, genes placed by orthology)
- Sulfate/Thiosulfate is linked to the complex of Nwi_2757 [cysA] + Nwi_2758 [cysW] + Nwi_2759 [cysU] (relation type not given).
- Orthophosphate is linked to the complex of Nwi_0509 [pstB] + Nwi_0508 [pstA] + Nwi_0507 [pstC] + Nwi_0506 [pstS] (relation type not given).
- Alkanesulfonate is linked to Nwi_0671 [ssuB]/Nwi_0684 [ssuB] (relation type not given).
- Molybdate is linked to the complex of Nwi_0338 [modC] + Nwi_0339 [modB] + Nwi_0340 [modA] (relation type not given).
- L-Amino acid is linked to the complex of Nwi_1526 [aapP] + Nwi_1527 [aapM] + Nwi_1528 [aapQ] (relation type not given).
- Lipoprotein is linked to the complex of Nwi_1863 [lolD] + Nwi_1864 [lolC_E_F] (relation type not given).
- Putrescine is linked to the complex of Nwi_1008 [potI] + Nwi_1006 [potG] + Nwi_1241 [potF] + Nwi_1007 [potH] (relation type not given).
- Lipopolysaccharide is linked to the complex of Nwi_0174 [lptB] + Nwi_1678 [lptG] + Nwi_1677 [lptF] (relation type not given).
- Heme is linked to the complex of Nwi_0322 [ccmA] + Nwi_0321 [ccmB] + Nwi_0320 [ccmC] (relation type not given).
- Betaine/Choline/L-Proline is linked to the complex of Nwi_2339 [opuA] + Nwi_2340 [opuC] (relation type not given).
- L-Valine/L-Leucine/L-Isoleucine is linked to the complex of Nwi_2212 [livF] + Nwi_2210 [livM] (relation type not given).

## Genes
- Nwi_2212: amino acid/amide ABC transporter ATP-binding protein 2, HAAT family [K01996]
- Nwi_2210: branched-chain amino acid transport system permease protein [K01998]
- Nwi_0338: molybdate ABC transporter, ATP-binding protein [K02017; EC 7.3.2.5]
- Nwi_0339: molybdate transport system permease protein [K02018]
- Nwi_0340: molybdenum ABC transporter, periplasmic binding protein [K02020]
- Nwi_0509: phosphate ABC transporter ATP-binding protein, PhoT family [K02036; EC 7.3.2.1]
- Nwi_0507: phosphate transport system permease protein [K02037]
- Nwi_0508: phosphate transport system permease protein [K02038]
- Nwi_0506: phosphate transport system substrate-binding protein [K02040]
- Nwi_2757: sulphate transport system permease protein 1 [K02045; EC 7.3.2.3]
- Nwi_2759: sulfate/thiosulfate transport system permease protein [K02046]
- Nwi_2758: sulfate/thiosulfate transport system permease protein [K02047]
- Nwi_0322: Heme exporter protein CcmA [K02193; EC 7.6.2.5]
- Nwi_0321: heme exporter protein B [K02194]
- Nwi_0320: heme exporter protein C [K02195]
- Nwi_0319: heme exporter protein D [K02196]
- Nwi_2041: macrolide transport system ATP-binding/permease protein [K05685; EC 7.6.2.-]
- Nwi_2340: osmoprotectant transport system substrate-binding protein [K05845, K05846]
- Nwi_2339: ABC transporter, ATPase subunit [K05847; EC 7.6.2.9]
- Nwi_0174: ABC transporter, ATPase subunit [K06861; EC 7.5.2.5]
- Nwi_1677: lipopolysaccharide export system permease protein [K07091]
- Nwi_1864: lipoprotein-releasing system permease protein [K09808]
- Nwi_1863: lipoprotein-releasing system ATP-binding protein [K09810; EC 7.6.2.-]
- Nwi_0577: cell division transport system permease protein [K09811]
- Nwi_0576: cell division transport system ATP-binding protein [K09812]
- Nwi_1528: general L-amino acid transport system permease protein [K09970]
- Nwi_1527: general L-amino acid transport system permease protein [K09971]
- Nwi_1526: amino acid ABC transporter ATP-binding protein, PAAT family [K09972; EC 7.4.2.1]
- Nwi_0535: ATP-binding cassette, subfamily B, bacterial HlyB/CyaB [K11004]
- Nwi_1241: putrescine transport system substrate-binding protein [K11073]
- Nwi_1008: putrescine transport system permease protein [K11074]
- Nwi_1007: putrescine transport system permease protein [K11075]
- Nwi_1006: spermidine/putrescine ABC transporter ATP-binding subunit [K11076; EC 7.6.2.16]
- Nwi_1064: ABC transporter, transmembrane region [K11085; EC 7.5.2.6]
- Nwi_1678: lipopolysaccharide export system permease protein [K11720]
- Nwi_0962: ATP-binding cassette, subfamily C, type I secretion system permease/ATPase [K12536]
- Nwi_0290: microcin C transport system permease protein [K13894]
- Nwi_0291: microcin C transport system permease protein [K13895]
- Nwi_0292: microcin C transport system ATP-binding protein [K13896]
- Nwi_0671: ABC-type nitrate/sulfonate/bicarbonate transport system ATPase component [K15555; EC 7.6.2.14]
- Nwi_0684: ABC transporter, ATPase subunit [K15555; EC 7.6.2.14]
- Nwi_2760: sulfate/thiosulfate transport system substrate-binding protein [K23163]
- Nwi_1233: ATP-binding cassette, subfamily B, heavy metal transporter [K24821]
